Pathway: Pentose phosphate pathway - Bifidobacterium crudilactis UW_FK_BIF1_1
KEGG pathway bcru00030
Organism: Bifidobacterium crudilactis UW_FK_BIF1_1
The steps and any description are KEGG's general ones. This genome's genes are matched to them by orthology.
Only part of this genome's gene assignments is listed here.
Class: Metabolism > Carbohydrate metabolism

The pentose phosphate pathway is a process of glucose turnover that produces NADPH as reducing equivalents and pentoses as essential parts of nucleotides. There are two different phases in the pathway. One is irreversible oxidative phase in which glucose-6P is converted to ribulose-5P by oxidative decarboxylation, and NADPH is generated. The other is reversible non-oxidative phase in which phosphorylated sugars are interconverted to generate xylulose-5P, ribulose-5P, and ribose-5P. Phosphoribosyl pyrophosphate (PRPP) formed from ribose-5P is an activated compound used in the biosynthesis of histidine and purine/pyrimidine nucleotides. This pathway map also shows the Entner-Doudoroff pathway where 6-P-gluconate is dehydrated and then cleaved into pyruvate and glyceraldehyde-3P.

Reactions:
* D-Ribulose 5-phosphate <=> D-Ribose 5-phosphate. D-Ribose 5-phosphate <=> D-Ribulose 5-phosphate (R01056, EC 5.3.1.6). Catalysed by ribose 5-phosphate isomerase A: rpiA (ACFWT0_10405).
* alpha-D-Ribose 1-phosphate <=> D-Ribose 5-phosphate (R01057, EC 5.4.2.2). Catalysed by phosphoglucomutase: pgm (ACFWT0_10415).

Modules complete in this genome:
* Pentose phosphate pathway, non-oxidative phase, fructose-6P => ribose-5P (M00007)
